Organism: Shigella sonnei Ss046. Proteins placed by automatic annotation (unreviewed entries).

Sub-pathway: D-glycerate from galactarate
Step 1 of 3: galactarate dehydratase (EC 4.2.1.42). Genes: yhaG (SSON_3283, Q3YXA3)
  galactarate = 5-dehydro-4-deoxy-D-glucarate + H2O [RHEA:16005]
Step 3 of 3: 2-hydroxy-3-oxopropionate reductase (EC 1.1.1.60). Genes: yhaE (SSON_3280, Q3YXA6)
  (R)-glycerate + NADP(+) = 2-hydroxy-3-oxopropanoate + NADPH + H(+) [RHEA:18841]
  (R)-glycerate + NAD(+) = 2-hydroxy-3-oxopropanoate + NADH + H(+) [RHEA:18845]

Pathway: galactarate degradation (carbohydrate acid metabolism) in Shigella sonnei Ss046.
